# Vesicle trafficking > post-Golgi trafficking > target membrane fusion > membrane fusion complexes > R-type SNARE longin components > VAMP7-group component

Organism: Oryza brachyantha
Source: MapMan bin assignment (PLAZA 5.0)

Genes assigned to this bin (7):
- OB07G16530
- OB06G14530
- OB08G30330
- LOC102719184 (putative vesicle-associated membrane protein 726)
- LOC102705455 (vesicle-associated membrane protein 714)
- LOC102716857 (vesicle-associated membrane protein 721-like)
- LOC102707133 (vesicle-associated membrane protein 721)

Identifier: 22.3.5.1.5.1
Parent bin: Vesicle trafficking > post-Golgi trafficking > target membrane fusion > membrane fusion complexes > R-type SNARE longin components
